# Vitamin B6 metabolism - Rhodocyclaceae bacterium Thauera-like
KEGG pathway rbh00750
Organism: Rhodocyclaceae bacterium Thauera-like (Prokaryotes > Bacteria > Betaproteobacteria > unclassified Rhodocyclaceae)
Projected from a reference pathway through KEGG orthologs, so not all of it need apply to this organism.
Class: Metabolism > Metabolism of cofactors and vitamins

## Pyridoxal phosphate biosynthesis, erythrose-4P => pyridoxal-P (module M00124, partly present)
Step 1: D-Erythrose 4-phosphate <=> 4-Phospho-D-erythronate. D-Erythrose 4-phosphate + NAD+ + H2O <=> 4-Phospho-D-erythronate + NADH + H+ (R01825, EC 1.2.1.72). Catalysed by D-erythrose 4-phosphate dehydrogenase: gapA (B4966_03705).
Step 2: 4-Phospho-D-erythronate <=> 2-Oxo-3-hydroxy-4-phosphobutanoate. Reaction R04210. No gene is listed for this step.
Step 3: 2-Oxo-3-hydroxy-4-phosphobutanoate <=> O-Phospho-4-hydroxy-L-threonine. O-Phospho-4-hydroxy-L-threonine + 2-Oxoglutarate <=> 2-Oxo-3-hydroxy-4-phosphobutanoate + L-Glutamate (R05085, EC 2.6.1.52). Catalysed by phosphoserine aminotransferase: B4966_10020.
Step 4: O-Phospho-4-hydroxy-L-threonine => 2-Amino-3-oxo-4-phosphonooxybutyrate. O-Phospho-4-hydroxy-L-threonine + NAD+ <=> 2-Amino-3-oxo-4-phosphonooxybutyrate + NADH + H+ (R05681, EC 1.1.1.262). Catalysed by 4-hydroxythreonine-4-phosphate dehydrogenase: B4966_12355.
Step 5: 2-Amino-3-oxo-4-phosphonooxybutyrate => 3-Amino-2-oxopropyl phosphate. 2-Amino-3-oxo-4-phosphonooxybutyrate <=> 3-Amino-2-oxopropyl phosphate + CO2 (R07406, EC 1.1.1.262). Catalysed by 4-hydroxythreonine-4-phosphate dehydrogenase: B4966_12355.
Step 6: 3-Amino-2-oxopropyl phosphate => Pyridoxine phosphate. 3-Amino-2-oxopropyl phosphate + 1-Deoxy-D-xylulose 5-phosphate <=> Pyridoxine phosphate + Orthophosphate + 2 H2O (R05838, EC 2.6.99.2). Catalysed by pyridoxine 5-phosphate synthase: B4966_05960.
Step 7: Pyridoxine phosphate => Pyridoxal phosphate. Reaction R00278. No gene is listed for this step.

## Further reactions
O-Phospho-4-hydroxy-L-threonine => 4-Hydroxy-L-threonine. O-Phospho-4-hydroxy-L-threonine + H2O <=> 4-Hydroxy-L-threonine + Orthophosphate (R05086, EC 4.2.3.1). Catalysed by threonine synthase: B4966_05350.
